Nucleotide excision repair - Periplaneta americana (American cockroach)
KEGG pathway pame03420
Organism: Periplaneta americana (American cockroach) (Eukaryotes > Animals > Insects > other Insecta)
Derived from the reference map by orthology, which does not show that the pathway is active here.
Class: Genetic Information Processing > Replication and repair

Nucleotide excision repair (NER) is a mechanism to recognize and repair bulky DNA damage caused by compounds, environmental carcinogens, and exposure to UV-light. In humans hereditary defects in the NER pathway are linked to at least three diseases: xeroderma pigmentosum (XP), Cockayne syndrome (CS), and trichothiodystrophy (TTD). The repair of damaged DNA involves at least 30 polypeptides within two different sub-pathways of NER known as transcription-coupled repair (TCR-NER) and global genome repair (GGR-NER). TCR refers to the expedited repair of lesions located in the actively transcribed strand of genes by RNA polymerase II (RNAP II). In GGR-NER the first step of damage recognition involves XPC-hHR23B complex together with XPE complex (in prokaryotes, uvrAB complex). The following steps of GGR-NER and TCR-NER are similar.

Genes:
Roc1a (138714866): (RefSeq) RING-box protein 1A isoform X1 [K03868; EC 2.3.2.32]
Cul4 (138703244): (RefSeq) cullin-4A [K10609]
pic (138699721): (RefSeq) DNA damage-binding protein 1 isoform X1 [K10610]
138701066: DNA damage-binding protein 2-like [K10140]
138698521: DNA repair protein complementing XP-C cells homolog [K10838]
138696758: UV excision repair protein RAD23 homolog A-like isoform X1 [K10839]
Rad23 (138707700): (RefSeq) UV excision repair protein RAD23 homolog [K10839]
138701823: DNA excision repair protein ERCC-6-like [K10841]
138708876: UV-stimulated scaffold protein A-like [K23720]
Polr2A (138712180): (RefSeq) DNA-directed RNA polymerase II subunit RPB1 [K03006; EC 2.7.7.6]
Polr2B (138697581): (RefSeq) DNA-directed RNA polymerase II subunit RPB2 [K03010; EC 2.7.7.6]
Polr2C (138694893): (RefSeq) DNA-directed RNA polymerase II subunit RPB3 [K03011]
Polr2D (138705260): (RefSeq) DNA-directed RNA polymerase II subunit Rpb4 [K03012]
Polr2E (138699402): (RefSeq) DNA-directed RNA polymerases I, II, and III subunit RPABC1 isoform X1 [K03013]
Polr2F (138694405): (RefSeq) DNA-directed RNA polymerases I, II, and III subunit RPABC2 [K03014]
138710656: DNA-directed RNA polymerase II subunit RPB7 isoform X1 [K03015]
Polr2H (138704758): (RefSeq) DNA-directed RNA polymerases I, II, and III subunit RPABC3 isoform X1 [K03016]
Polr2I (138701671): (RefSeq) DNA-directed RNA polymerase II subunit RPB9 [K03017]
Polr2J (138701250): (RefSeq) DNA-directed RNA polymerase II subunit RPB11 [K03008]
Polr2M (138710686): (RefSeq) DNA-directed RNA polymerase II subunit GRINL1A [K21987]
Mat1 (138713910): (RefSeq) CDK-activating kinase assembly factor MAT1 [K10842]
CycH (138704017): (RefSeq) cyclin-H [K06634]
hay (138696937): (RefSeq) general transcription and DNA repair factor IIH helicase/translocase subunit XPB [K10843; EC 5.6.2.4]
Xpd (138696432): (RefSeq) general transcription and DNA repair factor IIH helicase subunit XPD isoform X1 [K10844; EC 5.6.2.3]
Tfb1 (138696541): (RefSeq) general transcription factor IIH subunit 1 [K03141]
Ssl1 (138705901): (RefSeq) general transcription factor IIH subunit 2 isoform X1 [K03142]
Tfb4 (138710499): (RefSeq) general transcription factor IIH subunit 3 [K03143]
mrn (138712490): (RefSeq) general transcription factor IIH subunit 4 [K03144]
mus201 (138701352): (RefSeq) DNA excision repair protein ERCC-5 isoform X1 [K10846]
Xpac (138693271): (RefSeq) DNA repair protein complementing XP-A cells homolog [K10847]
RPA1 (138702886): (RefSeq) replication protein [K07466]
RPA2 (138696886): (RefSeq) replication protein
138712587: replication protein [K10740]
mei-9 (138707693): (RefSeq) DNA repair endonuclease XPF [K10848; EC 3.1.-.-]
Ercc1 (138701569): (RefSeq) DNA excision repair protein ERCC-1 isoform X1 [K10849]
PolD1 (138703460): (RefSeq) DNA polymerase delta catalytic subunit isoform X1 [K02327; EC 2.7.7.7]
PolD2 (138713372): (RefSeq) DNA polymerase delta subunit 2 [K02328]
138696694: DNA polymerase delta subunit 3-like isoform X1 [K03504]
PolE1 (138699615): (RefSeq) DNA polymerase epsilon catalytic subunit 1 [K02324; EC 2.7.7.7]
PolE2 (138711719): (RefSeq) DNA polymerase epsilon subunit 2 [K02325; EC 2.7.7.7]
Chrac-14 (138702878): (RefSeq) DNA polymerase epsilon subunit 3 [K02326; EC 2.7.7.7]
138714905: DNA polymerase epsilon subunit 4-like [K03506; EC 2.7.7.7]
PCNA (138701367): (RefSeq) proliferating cell nuclear antigen [K04802]
Gnf1 (138692204): (RefSeq) replication factor [K10754]
